MapMan bin: Secondary metabolism > terpenoids > methylerythritol phosphate (MEP) pathway > 1-deoxy-d-xylulose 5-phosphate import > D-xylulose 5-phosphate transporter
Species: Olea europaea
Database: MapMan bin assignment (PLAZA 5.0)
Identifier: 9.1.2.1.2
Parent bin: Secondary metabolism > terpenoids > methylerythritol phosphate (MEP) pathway > 1-deoxy-d-xylulose 5-phosphate import

Genes assigned to this bin (1):
- Oeu020237.1
